One subsystem of Path2Models BMID000000141104, a genome-scale metabolic model of Sorghum bicolor: 2 reactions and 3 genes.
The model assigns no subsystems; reactions are grouped by the KEGG pathway of their KEGG reaction, so a group may be only a fragment of its pathway. Arrows are two-way because the pipeline did not curate directions.

1. acetyl-CoA:acetoacetyl-CoA C-acetyltransferase (thioester-hydrolysing, carboxymethyl-forming), EC 2.3.3.10, 4.1.3.5
   H(+) + CoA + (3S)-3-hydroxy-3-methylglutaryl-CoA(5-) <-> acetoacetyl-CoA(4-) + H2O + acetyl-CoA(4-)  (intracellular)
   Genes: SORBI_01g049310 or SORBI_07g025240

2. (S)-3-hydroxy-3-methylglutaryl-CoA acetoacetate-lyase (acetyl-CoA-forming), EC 4.1.3.4
   acetoacetate + acetyl-CoA(4-) <-> (3S)-3-hydroxy-3-methylglutaryl-CoA(5-)  (intracellular)
   Genes: SORBI_05g002170

Subsystem: Synthesis and degradation of ketone bodies